Tetrahydrofolate interconversion in Hermanssonia centrifuga

Class: One-carbon metabolism. Proteins placed by automatic annotation (unreviewed entries).

Member: glycine hydroxymethyltransferase (EC 2.1.2.1). Genes: PHLCEN_2v7355 (A0A2R6NWS8), EW026_g2416 (A0A4S4KP06)
  (6R)-5,10-methylene-5,6,7,8-tetrahydrofolate + glycine + H2O = (6S)-5,6,7,8-tetrahydrofolate + L-serine [RHEA:15481]
Other members. Genes: PHLCEN_2v13074 (A0A2R6NF96), PHLCEN_2v7809 (A0A2R6NW46), PHLCEN_2v7354 (A0A2R6NXE9), PHLCEN_2v4535 (A0A2R6PND2), EW026_g4365 (A0A4S4KHD5), EW026_g3889 (A0A4S4KIT8), EW026_g2752 (A0A4S4KNB0)
